Protein glycosylation in Microbacterium kyungheense

Class: Protein modification. Proteins placed by automatic annotation (unreviewed entries).

Other members. Genes: FB391_1679 (A0A543F1F2)
